Organism: Okibacterium fritillariae. Proteins placed by automatic annotation (unreviewed entries).

Sub-pathway: (4-hydroxyphenyl)pyruvate from prephenate (NAD(+) route)
Step 1 of 1: prephenate dehydrogenase (EC 1.3.1.12). Genes: SAMN06309945_1877 (A0A1T5JTW8)
  prephenate + NAD(+) = 3-(4-hydroxyphenyl)pyruvate + CO2 + NADH [RHEA:13869]

Pathway: L-tyrosine biosynthesis (amino-acid biosynthesis) in Okibacterium fritillariae.
